MapMan bin: Redox homeostasis > thiol-based redox regulation > thioredoxin activities > Z-type thioredoxin
Species: Beta vulgaris subsp. vulgaris
Database: MapMan bin assignment (MapMan store resource 534)
Identifier: 10.4.3.7
Parent bin: Redox homeostasis > thiol-based redox regulation > thioredoxin activities

Genes assigned to this bin (1):
- bv_015280_xzpp
